TRAV3: predicted functional interactions
Reactome functional interaction network. Organism: Homo sapiens.

TRAV3 has a predicted functional interaction (classifier score) with BTLA (0.88), CRTAM (0.93), LAX1 (0.89), SH2D1A (0.90), SIT1 (0.91), SLAMF1 (0.89), SLAMF6 (0.94), THEMIS (0.91), TRAC (0.95), TRAV1-2 (0.91), TRAV12-1 (0.96), TRAV12-2 (0.96), TRAV12-3 (0.91), TRAV13-1 (0.96), TRAV13-2 (0.95), TRAV14DV4 (0.89), TRAV16 (0.89), TRAV17 (0.91), TRAV2 (0.95), TRAV21 (0.89), TRAV4 (0.91), TRAV5 (0.89), TRAV6 (0.92), TRAV8-2 (0.94), TRAV8-3 (0.93), TRAV8-4 (0.95), TRAV8-6 (0.92), TRAV9-2 (0.91), TRBC1 (0.94), TRBC2 (0.90), TRBV10-3 (0.89), TRBV11-2 (0.91), TRBV18 (0.91), TRBV19 (0.97), TRBV2 (0.95), TRBV20-1 (0.95), TRBV28 (0.96), TRBV29-1 (0.95), TRBV3-1 (0.95), TRBV5-1 (0.95), TRBV5-6 (0.90), TRBV6-1 (0.89), TRBV6-5 (0.91), TRBV6-6 (0.90), TRBV7-6 (0.89), TRBV7-9 (0.92), TRBV9 (0.95).